Bacterial secretion system - Thermodesulfatator indicus
KEGG pathway tid03070
Organism: Thermodesulfatator indicus (Prokaryotes > Bacteria > Thermodesulfobacteriota > Thermodesulfatator)
The steps and any description are KEGG's general ones. This genome's genes are matched to them by orthology.
Class: Environmental Information Processing > Membrane transport

## Genes
  Thein_0137: outer membrane efflux protein [K12340]
  Thein_0851: outer membrane efflux protein [K12340]
  Thein_2133: general secretion pathway protein D [K02453]
  Thein_2126: Type II secretion system F domain protein [K02455]
  Thein_2125: general secretion pathway protein G [K02456]
  Thein_2124: type II secretion system protein E [K02454; EC 7.4.2.8]
  Thein_0169: protein-export membrane protein SecD [K12257]
  Thein_0279: preprotein translocase, SecE subunit [K03073]
  Thein_1413: preprotein translocase, SecG subunit [K03075]
  Thein_1483: preprotein translocase, SecY subunit [K03076]
  Thein_0822: preprotein translocase, YajC subunit [K03210]
  Thein_0632: membrane protein insertase, YidC/Oxa1 family [K03217]
  Thein_1286: preprotein translocase, SecA subunit [K03070; EC 7.4.2.8]
  Thein_1368: signal recognition particle-docking protein FtsY [K03110]
  Thein_1240: signal recognition particle protein [K03106; EC 3.6.5.4]
  Thein_1588: twin-arginine translocation protein, TatA/E family subunit [K03116]
  Thein_0480: twin-arginine translocation protein, TatA/E family subunit [K03116]
  Thein_1248: twin-arginine translocation protein, TatB subunit [K03117]
  Thein_0481: Sec-independent protein translocase, TatC subunit [K03118]
  Thein_2051: Sec-independent periplasmic protein translocase [K03118]
  Thein_1249: Sec-independent periplasmic protein translocase [K03118]
